One subsystem of AGORA2 Bifidobacterium longum ERR2221141, a genome-scale metabolic model of Bifidobacterium longum ERR2221141, version 2.01: 4 reactions and 7 genes.

1. Acetoacetyl Coenzyme A:Acetate Coa-Transferase, EC 6.2.1.16
   Acetoacetate + ATP + CoA → Acetoacetyl-CoA + AMP + Diphosphate  (cytosol)
   Genes: unknown gene and (ERR2221141.contigs.RAST.CDS.742 or ERR2221141.contigs.RAST.CDS.1193 or ERR2221141.contigs.RAST.CDS.119 or ERR2221141.contigs.RAST.CDS.1742)
   Rhea 16120; KEGG R01357; MetaNetX MNXR95136

2. 2-Oxobutanoate formate lyase, EC 2.3.1.54
   2-Oxobutanoate + CoA → Formate + Propanoyl-CoA  (cytosol)
   Genes: ERR2221141.contigs.RAST.CDS.1297
   MetaNetX MNXR3938

3. Phosphate acetyltransferase, EC 2.3.1.8
   phosphate + Propanoyl-CoA → CoA + Propanoyl phosphate  (cytosol)
   Genes: ERR2221141.contigs.RAST.CDS.523
   MetaNetX MNXR4501

4. Propionate kinase, EC 2.7.2.1
   ADP + Propanoyl phosphate ⇌ ATP + Propionate  (cytosol)
   Genes: ERR2221141.contigs.RAST.CDS.522
   MetaNetX MNXR4375

Genes: ERR2221141.contigs.RAST.CDS.742, ERR2221141.contigs.RAST.CDS.1193, ERR2221141.contigs.RAST.CDS.119, ERR2221141.contigs.RAST.CDS.1742, ERR2221141.contigs.RAST.CDS.1297, ERR2221141.contigs.RAST.CDS.522, ERR2221141.contigs.RAST.CDS.523

Subsystem: Propanoate metabolism